Aminosugar metabolism in Proteus mirabilis CYPM1
Subsystem of AGORA2 Proteus mirabilis CYPM1, a genome-scale metabolic model of Proteus mirabilis CYPM1, version 2.01. It holds 13 reactions and 13 genes.
Reactions are grouped by the subsystem they have in other AGORA2 strains.

1. N-Acetylneuraminate lyase (ACNML), EC 4.1.3.3
   N-acetylneuraminate -> N-acetyl-D-mannosamine + Pyruvate  (cytoplasm)
   Genes: Proteus_mirabilis_CYPM1__.RAST.CDS.3357
   Rhea 23299; KEGG R01811; MetaNetX MNXR95296

2. N-Acetyl-D-Mannosamine Kinase (AMANK), EC 2.7.1.60
   N-acetyl-D-mannosamine + ATP -> N-acetyl-D-mannosamine 6-phosphate(2-) + ADP + proton  (cytoplasm)
   Genes: Proteus_mirabilis_CYPM1__.RAST.CDS.3361
   Rhea 25256; KEGG R02705; MetaNetX MNXR95805

3. N-acetylmannosamine 6-phosphate epimerase (AMANAPEr), EC 5.1.3.9
   N-acetyl-D-mannosamine 6-phosphate(2-) <-> N-acetyl-D-glucosamine 6-phosphate(2-)  (cytoplasm)
   Genes: Proteus_mirabilis_CYPM1__.RAST.CDS.3362
   MetaNetX MNXR81674

4. N-Acetylglucosamine-6-Phosphate Deacetylase (AGDC), EC 3.5.1.25
   N-acetyl-D-glucosamine 6-phosphate(2-) + Water -> Acetate + D-Glucosamine 6-phosphate  (cytoplasm)
   Genes: Proteus_mirabilis_CYPM1__.RAST.CDS.1028 or Proteus_mirabilis_CYPM1__.RAST.CDS.1027
   Rhea 22939; KEGG R02059; MetaNetX MNXR95528

5. Glucosamine-6-Phosphate Deaminase (G6PDA), EC 3.5.99.6
   D-Glucosamine 6-phosphate + Water -> D-Fructose 6-phosphate + Ammonium  (cytoplasm)
   Genes: Proteus_mirabilis_CYPM1__.RAST.CDS.1029
   Rhea 12175; KEGG R00765; MetaNetX MNXR99905

6. Glutamine-Fructose-6-Phosphate Transaminase (GF6PTA), EC 2.6.1.16
   D-Fructose 6-phosphate + L-glutamine -> D-Glucosamine 6-phosphate + L-glutamate  (cytoplasm)
   Genes: Proteus_mirabilis_CYPM1__.RAST.CDS.3504
   MetaNetX MNXR100107

7. UDP-N-acetyl-D-glucosamine 2-epimerase (Hydrolysis) (UAG2EMA), EC 3.2.1.183, 5.1.3.14, 5.1.3.7
   Water + UDP-N-acetyl-alpha-D-glucosamine(2-) <-> N-acetyl-D-mannosamine + proton + UDP  (cytoplasm)
   Genes: Proteus_mirabilis_CYPM1__.RAST.CDS.195
   KEGG R00414; MetaNetX MNXR105025

8. UDP-N-Acetylglucosamine Diphosphorylase (UAGDP), EC 2.7.7.23
   N-Acetyl-D-glucosamine 1-phosphate + proton + UTP -> Diphosphate + UDP-N-acetyl-alpha-D-glucosamine(2-)  (cytoplasm)
   Genes: Proteus_mirabilis_CYPM1__.RAST.CDS.3503 and Proteus_mirabilis_CYPM1__.RAST.CDS.3503
   MetaNetX MNXR105033

9. UDP-N-acetylglucosamine 2-epimerase (UAG2E), EC 5.1.3.14
   UDP-N-acetyl-alpha-D-glucosamine(2-) <-> UDP-N-acetyl-D-mannosamine  (cytoplasm)
   Genes: Proteus_mirabilis_CYPM1__.RAST.CDS.195
   MetaNetX MNXR55976

10. UDP-N-acetyl-D-mannosamine oxidoreductase (UACMAMO), EC 1.1.1.336
   Water + 2 Nicotinamide adenine dinucleotide + UDP-N-acetyl-D-mannosamine -> 3 proton + 2 Nicotinamide adenine dinucleotide - reduced + UDP-N-acetyl-D-mannosaminouronate  (cytoplasm)
   Genes: Proteus_mirabilis_CYPM1__.RAST.CDS.196
   MetaNetX MNXR55975

11. UDP-N-Acetylglucosamine 4-Epimerase (UAG4E), EC 5.1.3.7
   UDP-N-acetyl-alpha-D-glucosamine(2-) <-> UDP-N-acetyl-D-galactosamine(2-)  (cytoplasm)
   Genes: Proteus_mirabilis_CYPM1__.RAST.CDS.2447
   MetaNetX MNXR55978

12. UDP-N-acetylglucosamine acyltransferase (UAGAAT), EC 2.3.1.129
   (R)-3-Hydroxytetradecanoyl-[acyl-carrier protein] + UDP-N-acetyl-alpha-D-glucosamine(2-) <-> acyl carrier protein + UDP-3-O-(3-hydroxytetradecanoyl)-N-acetylglucosamine  (cytoplasm)
   Genes: Proteus_mirabilis_CYPM1__.RAST.CDS.2774
   MetaNetX MNXR38095

13. UDP-N-acetylglucosamine 1-carboxyvinyltransferase (EC 2.5.1.7) (UAGCVT_r)
   Phosphoenolpyruvate + UDP-N-acetyl-alpha-D-glucosamine(2-) <-> hydrogenphosphate + UDP-N-acetyl-3-O-(1-carboxyvinyl)-D-glucosamine  (cytoplasm)
   Genes: Proteus_mirabilis_CYPM1__.RAST.CDS.508
   MetaNetX MNXR55980

Genes: Proteus_mirabilis_CYPM1__.RAST.CDS.3357, Proteus_mirabilis_CYPM1__.RAST.CDS.1028, Proteus_mirabilis_CYPM1__.RAST.CDS.1027, Proteus_mirabilis_CYPM1__.RAST.CDS.3362, Proteus_mirabilis_CYPM1__.RAST.CDS.3361, Proteus_mirabilis_CYPM1__.RAST.CDS.1029, Proteus_mirabilis_CYPM1__.RAST.CDS.3504, Proteus_mirabilis_CYPM1__.RAST.CDS.196, Proteus_mirabilis_CYPM1__.RAST.CDS.195, Proteus_mirabilis_CYPM1__.RAST.CDS.2447, Proteus_mirabilis_CYPM1__.RAST.CDS.2774, Proteus_mirabilis_CYPM1__.RAST.CDS.508, Proteus_mirabilis_CYPM1__.RAST.CDS.3503